One subsystem of AGORA2 Lactobacillus casei ERR2221291, a genome-scale metabolic model of Lactobacillus casei ERR2221291, version 2.01: 9 reactions and 5 genes.
Reactions are grouped by the subsystem they have in other AGORA2 strains.

1. acetyl-CoA C-acyltransferase (butanoyl-CoA) (r), EC 2.3.1.16
   Acetyl-CoA + Butanoyl-CoA <-> 3-Oxohexanoyl-CoA + CoA  (cytoplasm)
   Genes: ERR2221291.contigs.RAST.CDS.2314 or ERR2221291.contigs.RAST.CDS.2314

2. acetyl-CoA C-acyltransferase (hexanoyl-CoA) (r), EC 2.3.1.16
   Acetyl-CoA + Hexanoyl-CoA (n-C6:0CoA) <-> 3-Oxooctanoyl-CoA + CoA  (cytoplasm)
   Genes: ERR2221291.contigs.RAST.CDS.2314

3. acetyl-CoA C-acyltransferase (octanoyl-CoA) (r), EC 2.3.1.16
   Acetyl-CoA + Octanoyl-CoA (n-C8:0CoA) <-> 3-Oxodecanoyl-CoA + CoA  (cytoplasm)
   Genes: ERR2221291.contigs.RAST.CDS.2314

4. acetyl-CoA C-acyltransferase (decanoyl-CoA) (r), EC 2.3.1.16
   Acetyl-CoA + Decanoyl-CoA (n-C10:0CoA) <-> 3-Oxododecanoyl-CoA + CoA  (cytoplasm)
   Genes: ERR2221291.contigs.RAST.CDS.2314

5. acetyl-CoA C-acyltransferase (dodecanoyl-CoA) (r), EC 2.3.1.16
   Acetyl-CoA + Dodecanoyl-CoA (n-C12:0CoA) <-> 3-Oxotetradecanoyl-CoA + CoA  (cytoplasm)
   Genes: ERR2221291.contigs.RAST.CDS.2314

6. acetyl-CoA C-acyltransferase (tetradecanoyl-CoA) (r), EC 2.3.1.16
   Acetyl-CoA + Tetradecanoyl-CoA (n-C14:0CoA) <-> 3-oxopalmitoyl-CoA(4-) + CoA  (cytoplasm)
   Genes: ERR2221291.contigs.RAST.CDS.2314

7. Acetyl Coenzyme A Carboxylase, EC 6.4.1.2
   Acetyl-CoA + ATP + Bicarbonate -> ADP + H+ + Malonyl-CoA + phosphate  (cytoplasm)
   Genes: ERR2221291.contigs.RAST.CDS.1218

8. Malonyl Coenzyme A-Acp Transacylase, EC 2.3.1.85
   acyl carrier protein + Malonyl-CoA <-> CoA + Malonyl-[acyl-carrier protein]  (cytoplasm)
   Genes: ERR2221291.contigs.RAST.CDS.3113

9. Acetyl Coenzyme A Acp Transacylase, EC 2.3.1.38
   acyl carrier protein + Acetyl-CoA <-> Acetyl-ACP + CoA  (cytoplasm)
   Genes: ERR2221291.contigs.RAST.CDS.3111 and ERR2221291.contigs.RAST.CDS.3116

Subsystem: Fatty acid oxidation